A KEGG organism pathway
Organism: Battus philenor (pipe-vine swallowtail) (Eukaryotes > Animals > Insects > Lepidoptera)
Genes are placed on KEGG's reference pathway by orthology. The organism may not use every step.

[Reaction sequence 1]
1) Palmitoyl-CoA => trans-Hexadec-2-enoyl-CoA. Palmitoyl-CoA + FAD <=> trans-Hexadec-2-enoyl-CoA + FADH2 (R01279, EC 1.3.8.7, 1.3.8.9). Catalysed by acyl-CoA dehydrogenase: Mcad (137933604); very long chain acyl-CoA dehydrogenase: Acadvl (137926612).
2) trans-Hexadec-2-enoyl-CoA <=> (S)-3-Hydroxyhexadecanoyl-CoA. (S)-3-Hydroxyhexadecanoyl-CoA <=> trans-Hexadec-2-enoyl-CoA + H2O (R04738, EC 4.2.1.17). Catalysed by enoyl-CoA hydratase: Echs1 (137932175); enoyl-CoA hydratase / long-chain 3-hydroxyacyl-CoA dehydrogenase: Mtpalpha (137921904).
3) (S)-3-Hydroxyhexadecanoyl-CoA <=> 3-Oxopalmitoyl-CoA. (S)-3-Hydroxyhexadecanoyl-CoA + NAD+ <=> 3-Oxopalmitoyl-CoA + NADH + H+ (R04737, EC 1.1.1.211, 1.1.1.35). Catalysed by 3-hydroxyacyl-CoA dehydrogenase: 137918606; enoyl-CoA hydratase / long-chain 3-hydroxyacyl-CoA dehydrogenase: Mtpalpha.
4) 3-Oxopalmitoyl-CoA <=> Tetradecanoyl-CoA + Acetyl-CoA. Tetradecanoyl-CoA + Acetyl-CoA <=> CoA + 3-Oxopalmitoyl-CoA (R03991, EC 2.3.1.16). Catalysed by acetyl-CoA acyltransferase 2: yip2 (137921303), 137921731, 137921781; acetyl-CoA acyltransferase: Mtpbeta (137925451).
5) Tetradecanoyl-CoA => trans-Tetradec-2-enoyl-CoA. Tetradecanoyl-CoA + FAD <=> trans-Tetradec-2-enoyl-CoA + FADH2 (R03990, EC 1.3.8.7, 1.3.8.9). Catalysed by acyl-CoA dehydrogenase: Mcad; very long chain acyl-CoA dehydrogenase: Acadvl.
6) trans-Tetradec-2-enoyl-CoA <=> (S)-3-Hydroxytetradecanoyl-CoA. (S)-3-Hydroxytetradecanoyl-CoA <=> trans-Tetradec-2-enoyl-CoA + H2O (R04740, EC 4.2.1.17). Catalysed by enoyl-CoA hydratase: Echs1; enoyl-CoA hydratase / long-chain 3-hydroxyacyl-CoA dehydrogenase: Mtpalpha.
7) (S)-3-Hydroxytetradecanoyl-CoA <=> 3-Oxotetradecanoyl-CoA. (S)-3-Hydroxytetradecanoyl-CoA + NAD+ <=> 3-Oxotetradecanoyl-CoA + NADH (R04739, EC 1.1.1.211, 1.1.1.35). Catalysed by 3-hydroxyacyl-CoA dehydrogenase: 137918606; enoyl-CoA hydratase / long-chain 3-hydroxyacyl-CoA dehydrogenase: Mtpalpha.
8) 3-Oxotetradecanoyl-CoA <=> Lauroyl-CoA + Acetyl-CoA. Lauroyl-CoA + Acetyl-CoA <=> CoA + 3-Oxotetradecanoyl-CoA (R03858, EC 2.3.1.16). Catalysed by acetyl-CoA acyltransferase 2: yip2, 137921731, 137921781; acetyl-CoA acyltransferase: Mtpbeta.
9) Lauroyl-CoA => 2-trans-Dodecenoyl-CoA. Lauroyl-CoA + FAD <=> 2-trans-Dodecenoyl-CoA + FADH2 (R03857, EC 1.3.8.7). Catalysed by acyl-CoA dehydrogenase: Mcad.
10) 2-trans-Dodecenoyl-CoA <=> (S)-3-Hydroxydodecanoyl-CoA. (S)-3-Hydroxydodecanoyl-CoA <=> 2-trans-Dodecenoyl-CoA + H2O (R04170, EC 4.2.1.17). Catalysed by enoyl-CoA hydratase: Echs1; enoyl-CoA hydratase / long-chain 3-hydroxyacyl-CoA dehydrogenase: Mtpalpha.
11) (S)-3-Hydroxydodecanoyl-CoA <=> 3-Oxododecanoyl-CoA. (S)-3-Hydroxydodecanoyl-CoA + NAD+ <=> 3-Oxododecanoyl-CoA + NADH + H+ (R04741, EC 1.1.1.211, 1.1.1.35). Catalysed by 3-hydroxyacyl-CoA dehydrogenase: 137918606; enoyl-CoA hydratase / long-chain 3-hydroxyacyl-CoA dehydrogenase: Mtpalpha.
12) 3-Oxododecanoyl-CoA <=> Decanoyl-CoA + Acetyl-CoA. Decanoyl-CoA + Acetyl-CoA <=> CoA + 3-Oxododecanoyl-CoA (R04742, EC 2.3.1.16). Catalysed by acetyl-CoA acyltransferase 2: yip2, 137921731, 137921781; acetyl-CoA acyltransferase: Mtpbeta.
13) Decanoyl-CoA => trans-Dec-2-enoyl-CoA. Decanoyl-CoA + FAD <=> trans-Dec-2-enoyl-CoA + FADH2 (R04754, EC 1.3.8.7). Catalysed by acyl-CoA dehydrogenase: Mcad.
14) trans-Dec-2-enoyl-CoA <=> (S)-Hydroxydecanoyl-CoA. (S)-Hydroxydecanoyl-CoA <=> trans-Dec-2-enoyl-CoA + H2O (R04744, EC 4.2.1.17). Catalysed by enoyl-CoA hydratase: Echs1; enoyl-CoA hydratase / long-chain 3-hydroxyacyl-CoA dehydrogenase: Mtpalpha.
15) (S)-Hydroxydecanoyl-CoA <=> 3-Oxodecanoyl-CoA. (S)-Hydroxydecanoyl-CoA + NAD+ <=> 3-Oxodecanoyl-CoA + NADH + H+ (R04743, EC 1.1.1.211, 1.1.1.35). Catalysed by 3-hydroxyacyl-CoA dehydrogenase: 137918606; enoyl-CoA hydratase / long-chain 3-hydroxyacyl-CoA dehydrogenase: Mtpalpha.
16) 3-Oxodecanoyl-CoA <=> Octanoyl-CoA + Acetyl-CoA. Octanoyl-CoA + Acetyl-CoA <=> CoA + 3-Oxodecanoyl-CoA (R03778, EC 2.3.1.16). Catalysed by acetyl-CoA acyltransferase 2: yip2, 137921731, 137921781; acetyl-CoA acyltransferase: Mtpbeta.
17) Octanoyl-CoA => trans-Oct-2-enoyl-CoA. Octanoyl-CoA + FAD <=> trans-Oct-2-enoyl-CoA + FADH2 (R03777, EC 1.3.8.7). Catalysed by acyl-CoA dehydrogenase: Mcad.
18) trans-Oct-2-enoyl-CoA <=> (S)-3-Hydroxyoctanoyl-CoA. (S)-3-Hydroxyoctanoyl-CoA <=> trans-Oct-2-enoyl-CoA + H2O (R04746, EC 4.2.1.17). Catalysed by enoyl-CoA hydratase: Echs1; enoyl-CoA hydratase / long-chain 3-hydroxyacyl-CoA dehydrogenase: Mtpalpha.
19) (S)-3-Hydroxyoctanoyl-CoA <=> 3-Oxooctanoyl-CoA. (S)-3-Hydroxyoctanoyl-CoA + NAD+ <=> 3-Oxooctanoyl-CoA + NADH + H+ (R04745, EC 1.1.1.211, 1.1.1.35). Catalysed by 3-hydroxyacyl-CoA dehydrogenase: 137918606; enoyl-CoA hydratase / long-chain 3-hydroxyacyl-CoA dehydrogenase: Mtpalpha.
20) 3-Oxooctanoyl-CoA <=> Hexanoyl-CoA + Acetyl-CoA. Hexanoyl-CoA + Acetyl-CoA <=> CoA + 3-Oxooctanoyl-CoA (R04747, EC 2.3.1.16). Catalysed by acetyl-CoA acyltransferase 2: yip2, 137921731, 137921781; acetyl-CoA acyltransferase: Mtpbeta.
21) Hexanoyl-CoA => trans-Hex-2-enoyl-CoA. Hexanoyl-CoA + FAD <=> trans-Hex-2-enoyl-CoA + FADH2 (R04751, EC 1.3.8.1, 1.3.8.5, 1.3.8.7). Catalysed by butyryl-CoA dehydrogenase: Arc42 (137924139); acyl-CoA dehydrogenase: Mcad; short-chain 2-methylacyl-CoA dehydrogenase: Acade (137933746).
22) trans-Hex-2-enoyl-CoA <=> (S)-Hydroxyhexanoyl-CoA. (S)-Hydroxyhexanoyl-CoA <=> trans-Hex-2-enoyl-CoA + H2O (R04749, EC 4.2.1.17). Catalysed by enoyl-CoA hydratase: Echs1; enoyl-CoA hydratase / long-chain 3-hydroxyacyl-CoA dehydrogenase: Mtpalpha.
23) (S)-Hydroxyhexanoyl-CoA <=> 3-Oxohexanoyl-CoA. (S)-Hydroxyhexanoyl-CoA + NAD+ <=> 3-Oxohexanoyl-CoA + NADH + H+ (R04748, EC 1.1.1.211, 1.1.1.35). Catalysed by 3-hydroxyacyl-CoA dehydrogenase: 137918606; enoyl-CoA hydratase / long-chain 3-hydroxyacyl-CoA dehydrogenase: Mtpalpha.
24) 3-Oxohexanoyl-CoA <=> Butanoyl-CoA + Acetyl-CoA. Acetyl-CoA + Butanoyl-CoA <=> CoA + 3-Oxohexanoyl-CoA (R01177, EC 2.3.1.16, 2.3.1.9). Catalysed by acetyl-CoA C-acetyltransferase: Acat1 (137918454); acetyl-CoA acyltransferase 2: yip2, 137921731, 137921781; acetyl-CoA acyltransferase: Mtpbeta.
25) Butanoyl-CoA => Crotonoyl-CoA. Butanoyl-CoA + FAD <=> FADH2 + Crotonoyl-CoA (R01175, EC 1.3.8.1, 1.3.8.7). Catalysed by butyryl-CoA dehydrogenase: Arc42; acyl-CoA dehydrogenase: Mcad; short-chain 2-methylacyl-CoA dehydrogenase: Acade.
26) Crotonoyl-CoA <=> (S)-3-Hydroxybutanoyl-CoA. (S)-3-Hydroxybutanoyl-CoA <=> Crotonoyl-CoA + H2O (R03026, EC 4.2.1.17). Catalysed by enoyl-CoA hydratase: Echs1; enoyl-CoA hydratase / long-chain 3-hydroxyacyl-CoA dehydrogenase: Mtpalpha.
27) (S)-3-Hydroxybutanoyl-CoA <=> Acetoacetyl-CoA. (S)-3-Hydroxybutanoyl-CoA + NAD+ <=> Acetoacetyl-CoA + NADH + H+ (R01975, EC 1.1.1.35). Catalysed by 3-hydroxyacyl-CoA dehydrogenase: 137918606.
28) Acetoacetyl-CoA <=> Acetyl-CoA. 2 Acetyl-CoA <=> CoA + Acetoacetyl-CoA (R00238, EC 2.3.1.16, 2.3.1.9). Catalysed by acetyl-CoA C-acetyltransferase: Acat1; acetyl-CoA acyltransferase 2: yip2, 137921731, 137921781; acetyl-CoA acyltransferase: Mtpbeta.

[Further reactions]
* Hexadecanoic acid <=> Palmitoyl-CoA. ATP + Hexadecanoic acid + CoA <=> AMP + Palmitoyl-CoA + Diphosphate (R01280, EC 6.2.1.3). Catalysed by long-chain-fatty-acid---CoA ligase: 137918670, Acsl (137922047); long-chain-fatty-acid---CoA ligase: bgm (137927096).
* L-Palmitoylcarnitine => Palmitoyl-CoA. Palmitoyl-CoA + L-Carnitine <=> CoA + L-Palmitoylcarnitine (R01923, EC 2.3.1.21). Catalysed by carnitine O-palmitoyltransferase 1, liver isoform: whd (137918683); carnitine O-palmitoyltransferase 2: CPT2 (137932731).
* Glutaryl-CoA => Crotonoyl-CoA. Glutaryl-CoA + FAD <=> FADH2 + Crotonoyl-CoA + CO2 (R02487, EC 1.3.8.6). Catalysed by glutaryl-CoA dehydrogenase: 137933334.
* cis,cis-3,6-Dodecadienoyl-CoA <=> trans,cis-Lauro-2,6-dienoyl-CoA (R04756, EC 5.3.3.8). Catalysed by Delta3-Delta2-enoyl-CoA isomerase: 137919265; Delta3-Delta2-enoyl-CoA isomerase: Dci (137919144).
* Primary alcohol <=> Aldehyde. Primary alcohol + NAD+ <=> Aldehyde + NADH + H+ (R00623, EC 1.1.1.1). Catalysed by S-(hydroxymethyl)glutathione dehydrogenase / alcohol dehydrogenase: Fdh (137919195).
* Aldehyde <=> Fatty acid. Aldehyde + NAD+ + H2O <=> Fatty acid + NADH + H+ (R00631, EC 1.2.1.3). Catalysed by aldehyde dehydrogenase (NAD+): Aldh-III (137921272), Aldh (137923438), 137931888, 137932625, 137933039; aldehyde dehydrogenase family 7 member A1: Aldh7A1 (137930269).

[Other genes on the map]
* 3HCD (137918660): hydroxyacyl-coenzyme
* 137926491: acyl-coenzyme
* 137926550: acyl-coenzyme
* 137927114: acyl-coenzyme
* 137927125: acyl-coenzyme
* 137927143: acyl-coenzyme
* Acox3 (137930183): peroxisomal acyl-coenzyme
* 137930262: peroxisomal acyl-coenzyme

Name of this pathway: Fatty acid degradation - Battus philenor (pipe-vine swallowtail)
KEGG pathway bphi00071
Class: Metabolism > Lipid metabolism

[Modules complete in this genome]
* beta-Oxidation, acyl-CoA synthesis (M00086)
* beta-Oxidation (M00087)
